RNA polymerase - Desulfurococcus amylolyticus 1221n
KEGG pathway dka03020
Organism: Desulfurococcus amylolyticus 1221n (Prokaryotes > Archaea > Thermoproteota > Desulfurococcus)
The steps and any description are KEGG's general ones. This genome's genes are matched to them by orthology.
Class: Genetic Information Processing > Transcription

Genes
DKAM_1375: DNA-directed RNA polymerase, subunit B [K13798; EC 2.7.7.6]
DKAM_1374: DNA-directed RNA polymerase subunit A' [K03041; EC 2.7.7.6]
DKAM_1373: DNA-directed RNA polymerase, subunit A'' [K03042; EC 2.7.7.6]
DKAM_1363: DNA-directed RNA polymerase subunit D [K03047; EC 2.7.7.6]
DKAM_1416: DNA-directed RNA polymerase, subunit L [K03056; EC 2.7.7.6]
DKAM_1345: DNA-directed RNA polymerase subunit E' [K03049; EC 2.7.7.6]
DKAM_1260: hypothetical protein [K03052; EC 2.7.7.6]
DKAM_1376: DNA-directed RNA polymerase subunit H [K03053; EC 2.7.7.6]
DKAM_1034: DNA-directed RNA polymerase subunit K [K03055; EC 2.7.7.6]
DKAM_1359: DNA-directed RNA polymerase subunit N [K03058; EC 2.7.7.6]
DKAM_0054: DNA-directed RNA polymerase subunit P [K03059; EC 2.7.7.6]
DKAM_1181: YL1 domain containing protein [K00960; EC 2.7.7.6]
